Protein homeostasis > ubiquitin-proteasome system > N-degron pathways > Pro/N-degron pathway > GID ubiquitination complex
Schrenkiella parvula, MapMan bin assignment (PLAZA 5.0)

Identifier: 19.2.1.3.1
Parent bin: Protein homeostasis > ubiquitin-proteasome system > N-degron pathways > Pro/N-degron pathway
Child terms with annotated genes: Protein homeostasis > ubiquitin-proteasome system > N-degron pathways > Pro/N-degron pathway > GID ubiquitination complex > component RanBPM/GID1 (2); Protein homeostasis > ubiquitin-proteasome system > N-degron pathways > Pro/N-degron pathway > GID ubiquitination complex > ubiquitin ligase component GID2 (2); Protein homeostasis > ubiquitin-proteasome system > N-degron pathways > Pro/N-degron pathway > GID ubiquitination complex > ubiquitin-conjugating component GID3 (3); Protein homeostasis > ubiquitin-proteasome system > N-degron pathways > Pro/N-degron pathway > GID ubiquitination complex > N-recognin component GID4/GID10 (1); Protein homeostasis > ubiquitin-proteasome system > N-degron pathways > Pro/N-degron pathway > GID ubiquitination complex > component GID5 (1); Protein homeostasis > ubiquitin-proteasome system > N-degron pathways > Pro/N-degron pathway > GID ubiquitination complex > deubiquitinase component (GID6/UBP14) (1); Protein homeostasis > ubiquitin-proteasome system > N-degron pathways > Pro/N-degron pathway > GID ubiquitination complex > component GID7 (3); Protein homeostasis > ubiquitin-proteasome system > N-degron pathways > Pro/N-degron pathway > GID ubiquitination complex > component GID8 (2); Protein homeostasis > ubiquitin-proteasome system > N-degron pathways > Pro/N-degron pathway > GID ubiquitination complex > component GID9 (1)

Protein homeostasis > ubiquitin-proteasome system > N-degron pathways > Pro/N-degron pathway > GID ubiquitination complex > component RanBPM/GID1 (2):
- Sp1g30230
- Sp6g08200

Protein homeostasis > ubiquitin-proteasome system > N-degron pathways > Pro/N-degron pathway > GID ubiquitination complex > ubiquitin ligase component GID2 (2):
- Sp6g33750
- Sp7g35520

Protein homeostasis > ubiquitin-proteasome system > N-degron pathways > Pro/N-degron pathway > GID ubiquitination complex > ubiquitin-conjugating component GID3 (3):
Sp4g28090 Sp7g00600 SpUn0010_0080

Protein homeostasis > ubiquitin-proteasome system > N-degron pathways > Pro/N-degron pathway > GID ubiquitination complex > N-recognin component GID4/GID10 (1):
- Sp4g20060

Protein homeostasis > ubiquitin-proteasome system > N-degron pathways > Pro/N-degron pathway > GID ubiquitination complex > component GID5 (1):
Sp1g38010

Protein homeostasis > ubiquitin-proteasome system > N-degron pathways > Pro/N-degron pathway > GID ubiquitination complex > deubiquitinase component (GID6/UBP14) (1):
Sp3g18670

Protein homeostasis > ubiquitin-proteasome system > N-degron pathways > Pro/N-degron pathway > GID ubiquitination complex > component GID7 (3):
- Sp2g08740
- Sp2g26750
- Sp6g34330

Protein homeostasis > ubiquitin-proteasome system > N-degron pathways > Pro/N-degron pathway > GID ubiquitination complex > component GID8 (2):
SpUn0101_0020, Sp2g03320

Protein homeostasis > ubiquitin-proteasome system > N-degron pathways > Pro/N-degron pathway > GID ubiquitination complex > component GID9 (1):
Sp5g07350
